External stimuli response > salinity > gibberellin-abscisic acid signalling pathways crosstalk > transcription factor (DELLA)
Magnolia biondii, MapMan bin assignment (PLAZA 5.0)

Identifier: 26.6.2.1
Parent bin: External stimuli response > salinity > gibberellin-abscisic acid signalling pathways crosstalk

Genes assigned to this bin (3):
- MBI04_g33808_MAGBIO
- MBI12_g33081_MAGBIO
- MBI19_g16173_MAGBIO
